AGORA2 Clostridiales incertae sedis nov ERR2221367: Exchange/demand reaction
Organism: Clostridiales incertae sedis nov ERR2221367
100 reactions and 98 genes.

1. Demand for ATP, Cytosolic
   ATP + H2O -> ADP + H+ + phosphate  (cytosol)
   MetaNetX MNXR892

2. DNA replication
   -> DNA replication  (cytosol)
   Genes: Clostridiales_incertae_sedis_nov_ERR2221367.RAST.CDS.2568 or Clostridiales_incertae_sedis_nov_ERR2221367.RAST.CDS.1356 or (Clostridiales_incertae_sedis_nov_ERR2221367.RAST.CDS.1000 and Clostridiales_incertae_sedis_nov_ERR2221367.RAST.CDS.273 and Clostridiales_incertae_sedis_nov_ERR2221367.RAST.CDS.999 and Clostridiales_incertae_sedis_nov_ERR2221367.RAST.CDS.51 and Clostridiales_incertae_sedis_nov_ERR2221367.RAST.CDS.1002 and Clostridiales_incertae_sedis_nov_ERR2221367.RAST.CDS.2425 and Clostridiales_incertae_sedis_nov_ERR2221367.RAST.CDS.419 and (Clostridiales_incertae_sedis_nov_ERR2221367.RAST.CDS.1134 or Clostridiales_incertae_sedis_nov_ERR2221367.RAST.CDS.2421) and (Clostridiales_incertae_sedis_nov_ERR2221367.RAST.CDS.3598 or Clostridiales_incertae_sedis_nov_ERR2221367.RAST.CDS.1510) and Clostridiales_incertae_sedis_nov_ERR2221367.RAST.CDS.2094 and Clostridiales_incertae_sedis_nov_ERR2221367.RAST.CDS.1003 and Clostridiales_incertae_sedis_nov_ERR2221367.RAST.CDS.2093 and Clostridiales_incertae_sedis_nov_ERR2221367.RAST.CDS.3640 and Clostridiales_incertae_sedis_nov_ERR2221367.RAST.CDS.1495) or Clostridiales_incertae_sedis_nov_ERR2221367.RAST.CDS.345

3. Protein biosynthesis
   -> Protein biosynthesis  (cytosol)
   Genes: Clostridiales_incertae_sedis_nov_ERR2221367.RAST.CDS.39 or (Clostridiales_incertae_sedis_nov_ERR2221367.RAST.CDS.2261 and Clostridiales_incertae_sedis_nov_ERR2221367.RAST.CDS.121 and Clostridiales_incertae_sedis_nov_ERR2221367.RAST.CDS.129 and Clostridiales_incertae_sedis_nov_ERR2221367.RAST.CDS.2590 and Clostridiales_incertae_sedis_nov_ERR2221367.RAST.CDS.4187 and Clostridiales_incertae_sedis_nov_ERR2221367.RAST.CDS.1751 and Clostridiales_incertae_sedis_nov_ERR2221367.RAST.CDS.858 and Clostridiales_incertae_sedis_nov_ERR2221367.RAST.CDS.127 and Clostridiales_incertae_sedis_nov_ERR2221367.RAST.CDS.110 and Clostridiales_incertae_sedis_nov_ERR2221367.RAST.CDS.120 and Clostridiales_incertae_sedis_nov_ERR2221367.RAST.CDS.45 and Clostridiales_incertae_sedis_nov_ERR2221367.RAST.CDS.123 and Clostridiales_incertae_sedis_nov_ERR2221367.RAST.CDS.2411 and Clostridiales_incertae_sedis_nov_ERR2221367.RAST.CDS.119 and Clostridiales_incertae_sedis_nov_ERR2221367.RAST.CDS.897 and Clostridiales_incertae_sedis_nov_ERR2221367.RAST.CDS.115 and Clostridiales_incertae_sedis_nov_ERR2221367.RAST.CDS.3600 and Clostridiales_incertae_sedis_nov_ERR2221367.RAST.CDS.2698 and Clostridiales_incertae_sedis_nov_ERR2221367.RAST.CDS.1399 and Clostridiales_incertae_sedis_nov_ERR2221367.RAST.CDS.122 and Clostridiales_incertae_sedis_nov_ERR2221367.RAST.CDS.114 and Clostridiales_incertae_sedis_nov_ERR2221367.RAST.CDS.2589 and Clostridiales_incertae_sedis_nov_ERR2221367.RAST.CDS.1628 and Clostridiales_incertae_sedis_nov_ERR2221367.RAST.CDS.4150 and Clostridiales_incertae_sedis_nov_ERR2221367.RAST.CDS.1135 and Clostridiales_incertae_sedis_nov_ERR2221367.RAST.CDS.118 and Clostridiales_incertae_sedis_nov_ERR2221367.RAST.CDS.1651 and Clostridiales_incertae_sedis_nov_ERR2221367.RAST.CDS.3993 and Clostridiales_incertae_sedis_nov_ERR2221367.RAST.CDS.2678 and Clostridiales_incertae_sedis_nov_ERR2221367.RAST.CDS.171 and Clostridiales_incertae_sedis_nov_ERR2221367.RAST.CDS.2594 and Clostridiales_incertae_sedis_nov_ERR2221367.RAST.CDS.1512 and Clostridiales_incertae_sedis_nov_ERR2221367.RAST.CDS.1133 and Clostridiales_incertae_sedis_nov_ERR2221367.RAST.CDS.998 and Clostridiales_incertae_sedis_nov_ERR2221367.RAST.CDS.104 and Clostridiales_incertae_sedis_nov_ERR2221367.RAST.CDS.41 and Clostridiales_incertae_sedis_nov_ERR2221367.RAST.CDS.128 and Clostridiales_incertae_sedis_nov_ERR2221367.RAST.CDS.40 and Clostridiales_incertae_sedis_nov_ERR2221367.RAST.CDS.1405 and Clostridiales_incertae_sedis_nov_ERR2221367.RAST.CDS.105 and Clostridiales_incertae_sedis_nov_ERR2221367.RAST.CDS.2889 and Clostridiales_incertae_sedis_nov_ERR2221367.RAST.CDS.100 and Clostridiales_incertae_sedis_nov_ERR2221367.RAST.CDS.124 and Clostridiales_incertae_sedis_nov_ERR2221367.RAST.CDS.125 and Clostridiales_incertae_sedis_nov_ERR2221367.RAST.CDS.2260 and Clostridiales_incertae_sedis_nov_ERR2221367.RAST.CDS.2256 and Clostridiales_incertae_sedis_nov_ERR2221367.RAST.CDS.1739 and Clostridiales_incertae_sedis_nov_ERR2221367.RAST.CDS.113 and Clostridiales_incertae_sedis_nov_ERR2221367.RAST.CDS.103 and Clostridiales_incertae_sedis_nov_ERR2221367.RAST.CDS.1750 and Clostridiales_incertae_sedis_nov_ERR2221367.RAST.CDS.2948 and Clostridiales_incertae_sedis_nov_ERR2221367.RAST.CDS.23 and Clostridiales_incertae_sedis_nov_ERR2221367.RAST.CDS.111 and Clostridiales_incertae_sedis_nov_ERR2221367.RAST.CDS.126 and Clostridiales_incertae_sedis_nov_ERR2221367.RAST.CDS.22 and Clostridiales_incertae_sedis_nov_ERR2221367.RAST.CDS.117 and Clostridiales_incertae_sedis_nov_ERR2221367.RAST.CDS.4163 and Clostridiales_incertae_sedis_nov_ERR2221367.RAST.CDS.1429 and Clostridiales_incertae_sedis_nov_ERR2221367.RAST.CDS.112 and Clostridiales_incertae_sedis_nov_ERR2221367.RAST.CDS.130 and Clostridiales_incertae_sedis_nov_ERR2221367.RAST.CDS.3992 and Clostridiales_incertae_sedis_nov_ERR2221367.RAST.CDS.1744 and Clostridiales_incertae_sedis_nov_ERR2221367.RAST.CDS.102 and Clostridiales_incertae_sedis_nov_ERR2221367.RAST.CDS.116 and Clostridiales_incertae_sedis_nov_ERR2221367.RAST.CDS.2306 and Clostridiales_incertae_sedis_nov_ERR2221367.RAST.CDS.986 and Clostridiales_incertae_sedis_nov_ERR2221367.RAST.CDS.863 and Clostridiales_incertae_sedis_nov_ERR2221367.RAST.CDS.2697 and Clostridiales_incertae_sedis_nov_ERR2221367.RAST.CDS.1846) or Clostridiales_incertae_sedis_nov_ERR2221367.RAST.CDS.193 or Clostridiales_incertae_sedis_nov_ERR2221367.RAST.CDS.42

4. RNA transcription
   -> RNA transcription  (cytosol)
   Genes: Clostridiales_incertae_sedis_nov_ERR2221367.RAST.CDS.1390 and Clostridiales_incertae_sedis_nov_ERR2221367.RAST.CDS.997 and Clostridiales_incertae_sedis_nov_ERR2221367.RAST.CDS.2569 and Clostridiales_incertae_sedis_nov_ERR2221367.RAST.CDS.101 and (Clostridiales_incertae_sedis_nov_ERR2221367.RAST.CDS.32 or Clostridiales_incertae_sedis_nov_ERR2221367.RAST.CDS.33) and Clostridiales_incertae_sedis_nov_ERR2221367.RAST.CDS.2424 and (Clostridiales_incertae_sedis_nov_ERR2221367.RAST.CDS.33 or Clostridiales_incertae_sedis_nov_ERR2221367.RAST.CDS.32)

Boundary reactions, cytosol, leaves the system: Ubiquinol-8.

Boundary reactions, extracellular space, both ways: 1,2-Diacyl-sn-glycerol (dioctadecanoyl, n-C18:0); 2-Dehydro-3-deoxy-D-gluconate; 4-hydroxybenzoate; Acetaldehyde; Adenosylcobalamin; D-alanine; L-alanine; D-Alanyl-D-alanine; L-alanyl-L-aspartate; L-alanyl-L-glutamine; L-alanyl-L-glutamate; L-alanylglycine; L-alanyl-L-histidine; L-alanyl-L-leucine; L-alanyl-L-threonine; Allantoin; S-Adenosyl-L-methionine; L-arginine; L-aspartate; (R)-3-hydroxybutyrate; Biotin; calcium(2+); Cob(I)alamin; Cob(II)alamin; Cadmium; cellobiose; L-cysteinylglycine; Chloride; Carbon dioxide; Co2+; chromate; cytosine; Cu2+; Ethanolamine; Ethanol; Fe2+; Fe3+; Folate; Formate; Fumarate; L-glutamate; Glycine; Glycyl-L-asparagine; Glycyl-L-aspartate; Glycerol 3-phosphate; Gly-Cys; Glycyl-L-glutamine; Glycyl-L-glutamate; Glycylleucine; Glycyl-L-methionine; Glycylphenylalanine; Glycylproline; Glycyl-L-tyrosine; proton; Water; Hg2+; L-isoleucine; potassium; D-lactate; L-lactate; L-leucine; Maltose; L-methionine; L-methionyl-L-alanine; magnesium; Mn2+; Sodium; Nicotinate; Ammonium; nickel; O2; Ornithine; Lead; L-phenylalanine; Protoheme; hydrogenphosphate; (R)-Pantothenate; Diphosphate; L-proline; Putrescine; Pyridoxal; Riboflavin; L-serine; sulfate; Spermidine; Succinate; Thiamin; L-threonine; L-tryptophan; uracil; L-valine; Xanthine; Zinc.

Boundary reactions, cytosol, both ways: Produced biomass; Peptidoglycan polymer (n-1 subunits).